Pathway: Carbon fixation in photosynthetic organisms - Populus euphratica (Euphrates poplar)
KEGG pathway peu00710
Organism: Populus euphratica (Euphrates poplar) (Eukaryotes > Plants > Eudicots > Willow family)
Derived from the reference map by orthology, which does not show that the pathway is active here.
Class: Metabolism > Energy metabolism

Reductive pentose phosphate cycle (Calvin cycle) (module M00165, complete in this genome)
1. CO2 + D-Ribulose 1,5-bisphosphate => 3-Phospho-D-glycerate. D-Ribulose 1,5-bisphosphate + CO2 + H2O <=> 2 3-Phospho-D-glycerate (R00024, EC 4.1.1.39). Catalysed by ribulose-bisphosphate carboxylase large chain: rbcL (20160452), 105121653; ribulose-bisphosphate carboxylase small chain: 105139274, 105119284, 105123372, 105132993.
2. 3-Phospho-D-glycerate => 3-Phospho-D-glyceroyl phosphate. ATP + 3-Phospho-D-glycerate <=> ADP + 3-Phospho-D-glyceroyl phosphate (R01512, EC 2.7.2.3). Catalysed by phosphoglycerate kinase: 105120069, 105117793, 105117801, 105129720, 105119970.
3. 3-Phospho-D-glyceroyl phosphate => D-Glyceraldehyde 3-phosphate. D-Glyceraldehyde 3-phosphate + Orthophosphate + NAD+ <=> 3-Phospho-D-glyceroyl phosphate + NADH + H+ (R01061, EC 1.2.1.12). Catalysed by glyceraldehyde 3-phosphate dehydrogenase (phosphorylating): 105125366, 105137505, 105117879, 105119805, GAPCP-2 (105119788), 105140173. Alternatively: D-Glyceraldehyde 3-phosphate + Orthophosphate + NADP+ <=> 3-Phospho-D-glyceroyl phosphate + NADPH + H+ (R01063, EC 1.2.1.13). Catalysed by glyceraldehyde-3-phosphate dehydrogenase (NADP+) (phosphorylating): 105110306, 105132106, 105132825, 105137219.
4. D-Glyceraldehyde 3-phosphate <=> Glycerone phosphate (R01015, EC 5.3.1.1). Catalysed by triosephosphate isomerase (TIM): 105133156, 105134517, 105127555, 105129687, 105138347, 105141298.
5. D-Glyceraldehyde 3-phosphate + Glycerone phosphate => D-Fructose 1,6-bisphosphate. D-Fructose 1,6-bisphosphate <=> Glycerone phosphate + D-Glyceraldehyde 3-phosphate (R01068, EC 4.1.2.13). Catalysed by fructose-bisphosphate aldolase, class I: 105134884, 105136255, 105134479, 105135520, 105139261, FBA1 (105141749), 105142818, 105107922, 105124443.
6. D-Fructose 1,6-bisphosphate => D-Fructose 6-phosphate. D-Fructose 1,6-bisphosphate + H2O <=> D-Fructose 6-phosphate + Orthophosphate (R00762, EC 3.1.3.11). Catalysed by fructose-1,6-bisphosphatase I: 105138610, 105117110, 105139464, 105113510, 105114339.
7. D-Fructose 6-phosphate + D-Glyceraldehyde 3-phosphate <=> D-Erythrose 4-phosphate + D-Xylulose 5-phosphate (R01067, EC 2.2.1.1). Catalysed by transketolase: 105132364, 105120798, 105137116.
8. D-Erythrose 4-phosphate + Glycerone phosphate => Sedoheptulose 1,7-bisphosphate. Sedoheptulose 1,7-bisphosphate <=> Glycerone phosphate + D-Erythrose 4-phosphate (R01829, EC 4.1.2.13). Catalysed by fructose-bisphosphate aldolase, class I: 105134884, 105136255, 105134479, 105135520, 105139261, FBA1, 105142818, 105107922, 105124443.
9. From the product of step 7: D-Erythrose 4-phosphate + D-Fructose 6-phosphate => Sedoheptulose 7-phosphate + D-Glyceraldehyde 3-phosphate. Sedoheptulose 7-phosphate + D-Glyceraldehyde 3-phosphate <=> D-Erythrose 4-phosphate + D-Fructose 6-phosphate (R08575, EC 2.2.1.2). Catalysed by transaldolase: 105133779, 105123107, 105121364.
10. From the product of step 8: Sedoheptulose 1,7-bisphosphate => Sedoheptulose 7-phosphate. Sedoheptulose 1,7-bisphosphate + H2O <=> Sedoheptulose 7-phosphate + Orthophosphate (R01845, EC 3.1.3.37). Catalysed by sedoheptulose-bisphosphatase: 105133633.
11. Sedoheptulose 7-phosphate + D-Glyceraldehyde 3-phosphate <=> D-Ribose 5-phosphate + D-Xylulose 5-phosphate (R01641, EC 2.2.1.1). Catalysed by transketolase: 105132364, 105120798, 105137116.
12. D-Ribose 5-phosphate <=> D-Ribulose 5-phosphate (R01056, EC 5.3.1.6). Catalysed by ribose 5-phosphate isomerase A: 105127592, 105127593, 105124634, 105110811, 105111918, 105136785, EMB3119 (105131246), 105132973, 105135496.
13. From the product of step 11: D-Xylulose 5-phosphate => D-Ribulose 5-phosphate. D-Ribulose 5-phosphate <=> D-Xylulose 5-phosphate (R01529, EC 5.1.3.1). Catalysed by ribulose-phosphate 3-epimerase: 105110563, RPE (105141609).
14. D-Ribulose 5-phosphate => D-Ribulose 1,5-bisphosphate. ATP + D-Ribulose 5-phosphate <=> ADP + D-Ribulose 1,5-bisphosphate (R01523, EC 2.7.1.19). Catalysed by phosphoribulokinase: PRK (105128216), 105121491.

C4-dicarboxylic acid cycle, NAD - malic enzyme type (module M00171, complete in this genome)
1. Phosphoenolpyruvate => Oxaloacetate. Orthophosphate + Oxaloacetate <=> H2O + Phosphoenolpyruvate + CO2 (R00345, EC 4.1.1.31). Catalysed by phosphoenolpyruvate carboxylase: 105119321, 105129276, PPC4 (105114056), 105116468, 105123436, 105111755.
2. Oxaloacetate <=> L-Aspartate. L-Aspartate + 2-Oxoglutarate <=> Oxaloacetate + L-Glutamate (R00355, EC 2.6.1.1). Catalysed by aspartate aminotransferase, cytoplasmic: 105142454, 105118603, ASP3 (105122307), 105122308, 105138942; aspartate aminotransferase, mitochondrial: 105121872, 105132131.
3. L-Aspartate <=> Oxaloacetate. Reaction R00355 (105142454, 105118603, ASP3, 105122308, 105138942, 105121872, 105132131), as in step 2 of module M00171.
4. Oxaloacetate => (S)-Malate. (S)-Malate + NAD+ <=> Oxaloacetate + NADH + H+ (R00342, EC 1.1.1.37). Catalysed by malate dehydrogenase: 105129924, 105120762, 105120763, 105129446, 105120034; malate dehydrogenase: 105123285, 105123286, 105139985, 105109696, 105112651, 105107256, 105140820, 105115016, 105120290, PMDH1 (105123788).
5. (S)-Malate => Pyruvate. (S)-Malate + NAD+ <=> Pyruvate + CO2 + NADH + H+ (R00214, EC 1.1.1.39). Catalysed by malate dehydrogenase (decarboxylating): 105138021, NAD-ME1 (105120704), 105124900, NAD-ME2 (105133444).
6. Pyruvate <=> L-Alanine. L-Alanine + 2-Oxoglutarate <=> Pyruvate + L-Glutamate (R00258, EC 2.6.1.2). Catalysed by alanine transaminase: 105134013, 105142611; glutamate--glyoxylate aminotransferase: 105132439, 105118417.
7. L-Alanine <=> Pyruvate. Reaction R00258 (105134013, 105142611, 105132439, 105118417), as in step 6 of module M00171.
8. Pyruvate => Phosphoenolpyruvate. ATP + Pyruvate + Orthophosphate <=> AMP + Phosphoenolpyruvate + Diphosphate (R00206, EC 2.7.9.1). Catalysed by pyruvate, orthophosphate dikinase: PPDK (105115587).

C4-dicarboxylic acid cycle, NADP - malic enzyme type (module M00172, complete in this genome)
1. Phosphoenolpyruvate => Oxaloacetate. Reaction R00345 (105119321, 105129276, PPC4, 105116468, 105123436, 105111755), as in step 1 of module M00171.
2. Oxaloacetate => (S)-Malate. (S)-Malate + NADP+ <=> Oxaloacetate + NADPH + H+ (R00343, EC 1.1.1.82). Catalysed by malate dehydrogenase (NADP+): 105130696.
3. (S)-Malate <=> Pyruvate + CO2. (S)-Malate + NADP+ <=> Pyruvate + CO2 + NADPH + H+ (R00216, EC 1.1.1.40). Catalysed by malate dehydrogenase (oxaloacetate-decarboxylating)(NADP+): 105109728, 105122265, 105115292, 105118352, 105112916, 105120044.
4. Pyruvate => Phosphoenolpyruvate. Reaction R00206 (PPDK), as in step 8 of module M00171.

Further reactions
- Oxaloacetate => Phosphoenolpyruvate. ATP + Oxaloacetate <=> ADP + Phosphoenolpyruvate + CO2 (R00341, EC 4.1.1.49). Catalysed by phosphoenolpyruvate carboxykinase (ATP): 105120459, 105123811.

Compounds on the reference map, across all species
H2O; CO2; Pyruvate; Oxaloacetate; L-Alanine; L-Aspartate; Phosphoenolpyruvate; D-Fructose 6-phosphate; Glycerone phosphate; D-Ribose 5-phosphate; D-Glyceraldehyde 3-phosphate; (S)-Malate; 3-Phospho-D-glycerate; D-Ribulose 5-phosphate; D-Xylulose 5-phosphate; 3-Phospho-D-glyceroyl phosphate; D-Erythrose 4-phosphate; D-Fructose 1,6-bisphosphate; Sedoheptulose 1,7-bisphosphate; D-Ribulose 1,5-bisphosphate; Sedoheptulose 7-phosphate

Modules complete in this genome
- C4-dicarboxylic acid cycle, phosphoenolpyruvate carboxykinase type (M00170)
- C4-dicarboxylic acid cycle, NAD - malic enzyme type (M00171)
- C4-dicarboxylic acid cycle, NADP - malic enzyme type (M00172)
- CAM (Crassulacean acid metabolism), dark (M00168)
- Reductive pentose phosphate cycle (Calvin cycle) (M00165)
- CAM (Crassulacean acid metabolism), light (M00169)

Related pathways
- Glycolysis / Gluconeogenesis; Phenylalanine, tyrosine and tryptophan biosynthesis; Glyoxylate and dicarboxylate metabolism
